Organism: Musa acuminata
Source: MapMan bin assignment (PLAZA 5.0)

Genes assigned to this bin (2):
- Ma03_g13660
- Ma05_g14030

MapMan bin: Protein biosynthesis > aminoacyl-tRNA synthetase activities > histidine-tRNA ligase
Identifier: 17.2.10
Parent bin: Protein biosynthesis > aminoacyl-tRNA synthetase activities
